# Protein biosynthesis > organelle machinery > mitochondrial ribosome > large ribosomal subunit proteome > component mtRPL23

Organism: Lolium perenne
Source: MapMan bin assignment (PLAZA 5.0)

Genes assigned to this bin (1):
- V3.Lp_chr4_0G18156

Identifier: 17.7.1.1.22
Parent bin: Protein biosynthesis > organelle machinery > mitochondrial ribosome > large ribosomal subunit proteome
